KDO(2)-lipid A biosynthesis in Hydrogenophaga pseudoflava

Class: Glycolipid biosynthesis. Proteins placed by automatic annotation (unreviewed entries).

Other members. Genes: acpP2 (HPF_18700, A0A4P6X117)
